Organism: Frateuria aurantia DSM 6220, genome GCF_000242255.2 (Gammaproteobacteria); 10 of 11 orthologous groups of one pathway present.

- PrsA, Phosphoribosylpyrophosphate synthetase (COG0462; EC 2.7.6.1): FRAAU_RS02970 (WP_014402086.1, 312 aa)
- HisG, ATP phosphoribosyltransferase (COG0040; EC 2.4.2.17): FRAAU_RS08580 (WP_014403147.1, 297 aa)
- HisI2, Phosphoribosyl-ATP pyrophosphohydrolase (COG0140; EC 3.6.1.31): FRAAU_RS08615 (WP_014403154.1, 210 aa)
- HisI1, Phosphoribosyl-AMP cyclohydrolase (COG0139; EC 3.5.4.19): FRAAU_RS08615 (WP_014403154.1, 210 aa)
- HisA, Phosphoribosylformimino-5-aminoimidazole carboxamide ribonucleotide (ProFAR) isomerase (COG0106; EC 5.3.1.16): FRAAU_RS08605 (WP_014403152.1, 241 aa)
- HisF, Imidazole glycerol-phosphate, synthase subunit (COG0107; EC 4.3.2.10): FRAAU_RS08610 (WP_014403153.1, 264 aa)
- HisH, Imidazole glycerol-phosphate synthase, glutamine amidotransferase subunit (COG0118; EC 4.3.2.10): FRAAU_RS08600 (WP_014403151.1, 196 aa)
- HisB2, Imidazole glycerol-phosphate dehydratase (COG0131; EC 4.2.1.19): FRAAU_RS08595 (WP_014403150.1, 355 aa)
- HisB1/GmhB, Histidinol phosphatase, HAD superfamily (COG0241; EC 3.1.3.15): FRAAU_RS08595 (WP_014403150.1, 355 aa)
- HisD, Histidinol dehydrogenase (COG0141; EC 1.1.1.23): FRAAU_RS08585 (WP_014403148.1, 445 aa)
Not found in this genome: HIS2 (COG1387)

Pathway or system: Histidine biosynthesis.
